# Phytohormone action > strigolactone > perception and signal transduction > receptor protein (D14)

Organism: Amborella trichopoda
Source: MapMan bin assignment (PLAZA 5.0)

Genes assigned to this bin (1):
- ATR0208G023

Identifier: 11.9.2.1
Parent bin: Phytohormone action > strigolactone > perception and signal transduction
